N-glycan degradation in Botrytis cinerea B05.10

Class: Glycan metabolism. Proteins placed by automatic annotation (unreviewed entries).

Other members. Genes: BCIN_05g01040 (A0A384JGZ8)
